Limonene and pinene degradation in Acidiphilium cryptum (strain JF-5)
Subsystem of Path2Models BMID000000141965, a genome-scale metabolic model of Acidiphilium cryptum (strain JF-5). It holds 4 reactions and 4 genes.
The model assigns no subsystems; reactions are grouped by the KEGG pathway of their KEGG reaction, so a group may be only a fragment of its pathway. Arrows are two-way because the pipeline did not curate directions.

reaction | equation | compartment | EC | gene rule | PMID
MNXR4546_i: Aldehyde:NAD+ oxidoreductase | H2O + perillyl aldehyde + NAD(+) <-> 2 H(+) + NADH(2-) + perillate | intracellular | 1.2.1.3 | Acry_1254 or Acry_1743 | -
MNXR60110_i: cis-2-Methyl-5-isopropylhexa-2,5-dienal dehydrogenase | H2O + (2Z)-5-isopropyl-2-methylhexa-2,5-dienal + NAD(+) <-> H(+) + H(+) + NADH(2-) + cis-2-Methyl-5-isopropylhexa-2,5-dienoic acid | intracellular | 1.2.1.- | Acry_2389 | -
MNXR4971_i: trans-2-Methyl-5-isopropylhexa-2,5-dienoyl-CoA hydro-lyase | 3-Hydroxy-2,6-dimethyl-5-methylene-heptanoyl-CoA <-> trans-2-Methyl-5-isopropylhexa-2,5-dienoyl-CoA + H2O | intracellular | 4.2.1.17 | Acry_0624 | -
MNXR1023_i: cis-2-Methyl-5-isopropylhexa-2,5-dienoyl-CoA hydro-lyase | 3-Hydroxy-2,6-dimethyl-5-methylene-heptanoyl-CoA <-> cis-2-Methyl-5-isopropylhexa-2,5-dienoyl-CoA + H2O | intracellular | 4.2.1.17 | Acry_0624 | -